Ligand: BMP7
Organism: Callithrix jacchus

Receptors in cell-cell communication lists:
- ACVR1: listed by ConnectomeDB2025; inferred from the human pair; PMID 11282024, 8006002, 9748228, 32897189, 33827919
- ACVR2A: listed by ConnectomeDB2025; inferred from the human pair; PMID 12667445, 19735544, 7790373, 9748228
- ACVR2B: listed by ConnectomeDB2025; inferred from the human pair; PMID 19735544, 9748228
- BMPR1A: listed by ConnectomeDB2025; inferred from the human pair; PMID 8006002, 8605097
- BMPR1B: listed by ConnectomeDB2025; inferred from the human pair; PMID 19735544, 8006002, 8605097
- BMPR2: listed by ConnectomeDB2025; inferred from the human pair; PMID 35643319, 7791754
- ENG: listed by ConnectomeDB2025; inferred from the human pair; PMID 9872992
- HFE2: listed by ConnectomeDB2025; inferred from the human pair; PMID 23029472
- RGMA: listed by ConnectomeDB2025; inferred from the human pair; PMID 23029472
- RGMB: listed by ConnectomeDB2025; inferred from the human pair; PMID 23029472